# Streptomycin biosynthesis - Streptococcus ilei I-P16
KEGG pathway sip00521
Organism: Streptococcus ilei I-P16 (Prokaryotes > Bacteria > Bacilli > Streptococcus)
Genes are placed on KEGG's reference pathway by orthology. The organism may not use every step.
Class: Metabolism > Biosynthesis of other secondary metabolites

Streptomycin is an aminocyclitol-aminoglycoside antibiotic produced by Streptomyces griseus. Streptomycin consists of aminocyclitol (streptidine), 6-deoxyhexose (streptose), and N-methyl-L-glucosamine moieties, which are formed by independent biosynthetic pathways. All of the moieties are derived from D-glucose. The streptidine moiety is synthesized via myo-inositol, which is then oxidized at C-1 and transaminated to give scyllo-inosamine. After phosphorylation, the compound is transamidinated by arginine. The same procedure is repeated at the C-3 position. The streptose moiety is made from D-glucose via a dTDP-glucose pathway. The exact biosynthetic route for the N-methyl-L-glucosamine moiety is unknown, though the biosynthetic gene cluster have been proposed.

dTDP-L-Rha biosynthesis, Glc-1P => dTDP-L-Rha (module M00793, complete in this genome)
1) D-Glucose 1-phosphate => dTDP-glucose. dTTP + D-Glucose 1-phosphate <=> Diphosphate + dTDP-glucose (R02328, EC 2.7.7.24). Catalysed by glucose-1-phosphate thymidylyltransferase: N597_03445.
2) dTDP-glucose => dTDP-4-oxo-6-deoxy-D-glucose. dTDP-glucose <=> dTDP-4-oxo-6-deoxy-D-glucose + H2O (R06513, EC 4.2.1.46). Catalysed by dTDP-glucose 4,6-dehydratase: N597_03455.
3) dTDP-4-oxo-6-deoxy-D-glucose <=> dTDP-4-dehydro-beta-L-rhamnose (R06514, EC 5.1.3.13). Catalysed by dTDP-4-dehydrorhamnose 3,5-epimerase: N597_03450.
4) dTDP-4-dehydro-beta-L-rhamnose => dTDP-L-rhamnose. dTDP-L-rhamnose + NADP+ <=> dTDP-4-dehydro-beta-L-rhamnose + NADPH + H+ (R02777, EC 1.1.1.133). Catalysed by dTDP-4-dehydrorhamnose reductase: N597_05630.

Further reactions
D-Glucose 1-phosphate <=> D-Glucose 6-phosphate (R08639, EC 5.4.2.2). Catalysed by phosphoglucomutase: N597_04015.
1D-myo-Inositol 3-phosphate => myo-Inositol. 1D-myo-Inositol 3-phosphate + H2O <=> myo-Inositol + Orthophosphate (R01187, EC 3.1.3.25). Catalysed by myo-inositol-1(or 4)-monophosphatase: N597_03065.
D-Glucose => D-Glucose 6-phosphate. ATP + D-Glucose <=> ADP + D-Glucose 6-phosphate (R00299, EC 2.7.1.2). Catalysed by glucokinase: N597_04510.

Compounds on the reference map, across all species
D-Glucose; D-Glucose 6-phosphate; D-Glucose 1-phosphate; myo-Inositol; Streptomycin; dTDP-4-dehydro-beta-L-rhamnose; 2,4,6/3,5-Pentahydroxycyclohexanone; dTDP-glucose; Streptidine 6-phosphate; Streptomycin 6-phosphate; 1-Amino-1-deoxy-scyllo-inositol; Dihydrostreptomycin 6-phosphate; 1-Amino-1-deoxy-scyllo-inositol 4-phosphate; 1-Guanidino-1-deoxy-scyllo-inositol 4-phosphate; 1D-1-Guanidino-3-amino-1,3-dideoxy-scyllo-inositol; dTDP-L-rhamnose; dTDP-L-dihydrostreptose; 1D-myo-Inositol 3-phosphate; 1-Guanidino-1-deoxy-scyllo-inositol; 1D-1-Guanidino-1-deoxy-3-dehydro-scyllo-inositol; O-(1->4)-alpha-L-Dihydrostreptosyl-streptidine 6-phosphate; NDP-N-methyl-L-glucosamine; N1-Amidinostreptamine 6-phosphate; dTDP-4-oxo-6-deoxy-D-glucose

Modules complete in this genome
dTDP-L-Rha biosynthesis, Glc-1P => dTDP-L-Rha (M00793)

Related pathways
Polyketide sugar unit biosynthesis
